L-tyrosine biosynthesis in Fontibacillus panacisegetis

Class: Amino-acid biosynthesis. Proteins placed by automatic annotation (unreviewed entries).

Sub-pathway: (4-hydroxyphenyl)pyruvate from prephenate (NAD(+) route)
Step 1 of 1: prephenate dehydrogenase (EC 1.3.1.12). Genes: SAMN04488542_14424 (A0A1G7UEN5), FHR92_001806 (A0A7W3XRC7)
  prephenate + NAD(+) = 3-(4-hydroxyphenyl)pyruvate + CO2 + NADH [RHEA:13869]
